EMBL GEMs Acetobacterium woodii DSM 1030: Transport, Inner Membrane
Organism: Acetobacterium woodii DSM 1030
99 reactions and 45 genes.
The model file names no subsystems; reactions are grouped by the subsystem or pathway that their identifiers have in BiGG, VMH, KEGG or MetaCyc, so a group may be only a fragment of its pathway.

- 1,2-Diacyl-sn-glycerol (didodecanoyl, n-C12:0) [periplasm] => 1,2-Diacyl-sn-glycerol (didodecanoyl, n-C12:0) [cytosol]. 1,2 diacylglycerol transport via flipping (periplasm to cytoplasm, n-C12:0), no gene assigned.
- 1,2-Diacyl-sn-glycerol (ditetradecanoyl, n-C14:0) [periplasm] => 1,2-Diacyl-sn-glycerol (ditetradecanoyl, n-C14:0) [cytosol]. 1,2 diacylglycerol transport via flipping (periplasm to cytoplasm, n-C14:0), no gene assigned.
- 1,2-Diacyl-sn-glycerol (ditetradec-7-enoyl, n-C14:1) [periplasm] => 1,2-Diacyl-sn-glycerol (ditetradec-7-enoyl, n-C14:1) [cytosol]. 1,2 diacylglycerol transport via flipping (periplasm to cytoplasm, n-C14:1), no gene assigned.
- 1,2-Diacyl-sn-glycerol (dihexadecanoyl, n-C16:0) [periplasm] => 1,2-Diacyl-sn-glycerol (dihexadecanoyl, n-C16:0) [cytosol]. 1,2 diacylglycerol transport via flipping (periplasm to cytoplasm, n-C16:0), no gene assigned.
- 1,2-Diacyl-sn-glycerol (dihexadec-9-enoyl, n-C16:1) [periplasm] => 1,2-Diacyl-sn-glycerol (dihexadec-9-enoyl, n-C16:1) [cytosol]. 1,2 diacylglycerol transport via flipping (periplasm to cytoplasm, n-C16:1), no gene assigned.
- 1,2-Diacyl-sn-glycerol (dioctadecanoyl, n-C18:0) [periplasm] => 1,2-Diacyl-sn-glycerol (dioctadecanoyl, n-C18:0) [cytosol]. 1,2 diacylglycerol transport via flipping (periplasm to cytoplasm, n-C18:0), no gene assigned.
- 1,2-Diacyl-sn-glycerol (dioctadec-11-enoyl, n-C18:1) [periplasm] => 1,2-Diacyl-sn-glycerol (dioctadec-11-enoyl, n-C18:1) [cytosol]. 1,2 diacylglycerol transport via flipping (periplasm to cytoplasm, n-C18:1), no gene assigned.
- 1,3-Propanediol [periplasm] <=> 1,3-Propanediol [cytosol]. 1,3-propanediol transporter (facilitated diffusion, periplasm), no gene assigned.
- 2-Acyl-sn-glycero-3-phosphoethanolamine (n-C12:0) [periplasm] => 2-Acyl-sn-glycero-3-phosphoethanolamine (n-C12:0) [cytosol]. 2-Acyl-sn-glycero-3-phosphoethanolamine (n-C12:0) transporter via facilitated diffusion (periplasm), no gene assigned.
- 2-Acyl-sn-glycero-3-phosphoethanolamine (n-C14:0) [periplasm] => 2-Acyl-sn-glycero-3-phosphoethanolamine (n-C14:0) [cytosol]. 2-Acyl-sn-glycero-3-phosphoethanolamine (n-C14:0) transporter via facilitated diffusion (periplasm), no gene assigned.
- 2-Acyl-sn-glycero-3-phosphoethanolamine (n-C14:1) [periplasm] => 2-Acyl-sn-glycero-3-phosphoethanolamine (n-C14:1) [cytosol]. 2-Acyl-sn-glycero-3-phosphoethanolamine (n-C14:1) transporter via facilitated diffusion (periplasm), no gene assigned.
- 2-Acyl-sn-glycero-3-phosphoethanolamine (n-C16:0) [periplasm] => 2-Acyl-sn-glycero-3-phosphoethanolamine (n-C16:0) [cytosol]. 2-Acyl-sn-glycero-3-phosphoethanolamine (n-C16:0) transporter via facilitated diffusion (periplasm), no gene assigned.
- 2-Acyl-sn-glycero-3-phosphoethanolamine (n-C16:1) [periplasm] => 2-Acyl-sn-glycero-3-phosphoethanolamine (n-C16:1) [cytosol]. 2-Acyl-sn-glycero-3-phosphoethanolamine (n-C16:1) transporter via facilitated diffusion (periplasm), no gene assigned.
- 2-Acyl-sn-glycero-3-phosphoethanolamine (n-C18:0) [periplasm] => 2-Acyl-sn-glycero-3-phosphoethanolamine (n-C18:0) [cytosol]. 2-Acyl-sn-glycero-3-phosphoethanolamine (n-C18:0) transporter via facilitated diffusion (periplasm), no gene assigned.
- 2-Acyl-sn-glycero-3-phosphoethanolamine (n-C18:1) [periplasm] => 2-Acyl-sn-glycero-3-phosphoethanolamine (n-C18:1) [cytosol]. 2-Acyl-sn-glycero-3-phosphoethanolamine (n-C18:1) transporter via facilitated diffusion (periplasm), no gene assigned.
- 2-Acyl-sn-glycero-3-phosphoglycerol (n-C12:0) [periplasm] => 2-Acyl-sn-glycero-3-phosphoglycerol (n-C12:0) [cytosol]. 2-Acyl-sn-glycero-3-phosphoglycerol (n-C12:0) transporter via facilitated diffusion (periplasm), no gene assigned.
- 2-Acyl-sn-glycero-3-phosphoglycerol (n-C14:0) [periplasm] => 2-Acyl-sn-glycero-3-phosphoglycerol (n-C14:0) [cytosol]. 2-Acyl-sn-glycero-3-phosphoglycerol (n-C14:0) transporter via facilitated diffusion (periplasm), no gene assigned.
- 2-Acyl-sn-glycero-3-phosphoglycerol (n-C16:0) [periplasm] => 2-Acyl-sn-glycero-3-phosphoglycerol (n-C16:0) [cytosol]. 2-Acyl-sn-glycero-3-phosphoglycerol (n-C16:0) transporter via facilitated diffusion (periplasm), no gene assigned.
- 2-Acyl-sn-glycero-3-phosphoglycerol (n-C18:1) [periplasm] => 2-Acyl-sn-glycero-3-phosphoglycerol (n-C18:1) [cytosol]. 2-Acyl-sn-glycero-3-phosphoglycerol (n-C18:1) transporter via facilitated diffusion (periplasm), no gene assigned.
- H+ [periplasm] + 3,4-Dihydroxybenzoate [periplasm] <=> H+ [cytosol] + 3,4-Dihydroxybenzoate [cytosol]. 3,4DHBZ1t LPAREN pp RPAREN, encoded by WP_014354834.1.
- H+ [periplasm] + 3-Oxoadipate [periplasm] <=> H+ [cytosol] + 3-Oxoadipate [cytosol]. 3OXOADPt LPAREN pp RPAREN, no gene assigned.
- H+ [periplasm] + 4-Hydroxyphenylacetate [periplasm] => H+ [cytosol] + 4-Hydroxyphenylacetate [cytosol]. 4 hydroxyphenylacetate transport in via proton symport periplasm, encoded by WP_014355654.1 or WP_014357689.1.
- ATP [cytosol] + H2O [cytosol] + D-Alanyl-D-alanine [periplasm] => ADP [cytosol] + D-Alanyl-D-alanine [cytosol] + H+ [cytosol] + Phosphate [cytosol]. D-alanyl-D-alanine (DalaDala) transport via ABC system (periplasm), encoded by (WP_014354439.1 and WP_014354456.1 and WP_014354458.1 and WP_014354459.1 and WP_014354895.1) or (WP_014354456.1 and WP_014354458.1 and WP_014354459.1 and WP_014354894.1 and WP_014354895.1).
- L-Aspartate [periplasm] + H+ [periplasm] => L-Aspartate [cytosol] + H+ [cytosol]. L-aspartate transport in via proton symport (periplasm), encoded by WP_014356401.1.
- Butyrate (n-C4:0) [periplasm] + H+ [periplasm] <=> Butyrate (n-C4:0) [cytosol] + H+ [cytosol]. Butyrate transport via proton symport, reversible (periplasm), no gene assigned.
- ATP [cytosol] + H2O [cytosol] + Calcium [periplasm] => ADP [cytosol] + Calcium [cytosol] + H+ [cytosol] + Phosphate [cytosol]. Calcium transport via ABC system (periplasm) (EC 3.6.3.8), encoded by WP_014357091.1.
- ATP [cytosol] + H2O [cytosol] + Cys-Gly [periplasm] => ADP [cytosol] + Cys-Gly [cytosol] + H+ [cytosol] + Phosphate [cytosol]. L-Cysteinylglycine (Cys-Gly) transport via ABC system (periplasm), encoded by (WP_014354439.1 and WP_014354456.1 and WP_014354458.1 and WP_014354459.1 and WP_014354895.1) or (WP_014354456.1 and WP_014354458.1 and WP_014354459.1 and WP_014354894.1 and WP_014354895.1).
- Choline [periplasm] + H+ [periplasm] => Choline [cytosol] + H+ [cytosol]. Choline transport via proton symport (periplasm), encoded by WP_014357140.1.
- CO2 [periplasm] <=> CO2 [cytosol]. CO2 transporter via diffusion (periplasm), spontaneous (no gene).
- ATP [cytosol] + H2O [cytosol] + Cu2+ [periplasm] => ADP [cytosol] + Cu2+ [cytosol] + H+ [cytosol] + Phosphate [cytosol]. Copper transport via ABC system (periplasm) (EC 3.6.3.4), no gene assigned.
- ATP [cytosol] + H2O [cytosol] + L-Cysteine [periplasm] => ADP [cytosol] + L-Cysteine [cytosol] + H+ [cytosol] + Phosphate [cytosol]. L-cysteine uptake via ABC system (periplasm) (EC 3.6.3.21), encoded by WP_014355301.1 and WP_014357505.1 and WP_041670850.1.
- D-Alanine [periplasm] + H+ [periplasm] => D-Alanine [cytosol] + H+ [cytosol]. D-alanine transport in via proton symport (periplasm), no gene assigned.
- Ethanol [periplasm] <=> Ethanol [cytosol]. Ethanol reversible transport via diffusion (periplasm), spontaneous (no gene).
- L-Glutamate [periplasm] + H+ [periplasm] <=> L-Glutamate [cytosol] + H+ [cytosol]. L-glutamate transport via proton symport, reversible (periplasm), encoded by WP_014356401.1.
- Phosphate [cytosol] + Glycerol 3-phosphate [periplasm] => Glycerol 3-phosphate [cytosol] + Phosphate [periplasm]. Glycerol-3-phosphate : phosphate antiporter (periplasm), no gene assigned.
- Glycerol [cytosol] <=> Glycerol [periplasm]. Glycerol transport via channel (periplasm), spontaneous (no gene).
- H2O [periplasm] <=> H2O [cytosol]. H2O transport via diffusion (periplasm), spontaneous (no gene).
- H2 [periplasm] <=> H2 [cytosol]. Hydrogen transport diffusion (periplasm), spontaneous (no gene).
- H+ [periplasm] + Hexanoate (n-C6:0) [periplasm] <=> H+ [cytosol] + Hexanoate (n-C6:0) [cytosol]. Hexanoate transport via proton symport, reversible (periplasm), no gene assigned.
- ATP [cytosol] + H2O [cytosol] + L-Histidine [periplasm] => ADP [cytosol] + H+ [cytosol] + L-Histidine [cytosol] + Phosphate [cytosol]. L-histidine transport via ABC system (periplasm) (EC 3.6.3.21), encoded by WP_014357505.1 and WP_014357543.1.
- ATP [cytosol] + H2O [cytosol] + L-Isoleucine [periplasm] => ADP [cytosol] + H+ [cytosol] + L-Isoleucine [cytosol] + Phosphate [cytosol]. L-isoleucine transport via ABC system (periplasm), encoded by WP_014356566.1 and WP_014356567.1 and WP_014356569.1 and WP_014356643.1 and WP_052307087.1.
- ATP [cytosol] + H2O [cytosol] + Isethionic acid [periplasm] => ADP [cytosol] + H+ [cytosol] + Isethionic acid [cytosol] + Phosphate [cytosol]. Isethionate transport via ABC system (periplasm), encoded by (WP_014356603.1 and WP_014356604.1 and WP_014356611.1) or (WP_014356603.1 and WP_014356604.1 and WP_041668790.1) or (WP_014356603.1 and WP_014357001.1 and WP_041669000.1).
- ATP [cytosol] + H2O [cytosol] + L-Leucine [periplasm] => ADP [cytosol] + H+ [cytosol] + L-Leucine [cytosol] + Phosphate [cytosol]. L-leucine transport via ABC system (periplasm), encoded by WP_014356566.1 and WP_014356567.1 and WP_014356569.1 and WP_014356643.1 and WP_052307087.1.
- Methanol [periplasm] <=> Methanol [cytosol]. Methanol reversible transport via diffusion (periplasm), spontaneous (no gene).
- ATP [cytosol] + H2O [cytosol] + Methanesulfonate [periplasm] => ADP [cytosol] + H+ [cytosol] + Methanesulfonate [cytosol] + Phosphate [cytosol]. Methanesulfonate transport via ABC system (periplasm), encoded by WP_014356603.1 and WP_014357001.1 and WP_041669000.1.
- H+ [periplasm] + Nitrate [periplasm] => H+ [cytosol] + Nitrate [cytosol]. Nitrate transport in via proton symport (periplasm), no gene assigned.
- Formate [cytosol] + Oxalate [periplasm] <=> Oxalate [cytosol] + Formate [periplasm]. Oxalate:Formate antiporter (periplasm), encoded by WP_014356390.1.
- ATP [cytosol] + H2O [cytosol] + 1,2-didodecanoyl-sn-glycerol 3-phosphate [cytosol] => ADP [cytosol] + H+ [cytosol] + Phosphate [cytosol] + 1,2-didodecanoyl-sn-glycerol 3-phosphate [periplasm]. Phosphatidate transport via ABC system (n-C12:0, periplasm), encoded by WP_014354676.1.
- ATP [cytosol] + H2O [cytosol] + 1,2-ditetradecanoyl-sn-glycerol 3-phosphate [cytosol] => ADP [cytosol] + H+ [cytosol] + Phosphate [cytosol] + 1,2-ditetradecanoyl-sn-glycerol 3-phosphate [periplasm]. Phosphatidate transport via ABC system (n-C14:0, periplasm), encoded by WP_014354676.1.
- ATP [cytosol] + H2O [cytosol] + 1,2-ditetradec-7-enoyl-sn-glycerol 3-phosphate [cytosol] => ADP [cytosol] + H+ [cytosol] + Phosphate [cytosol] + 1,2-ditetradec-7-enoyl-sn-glycerol 3-phosphate [periplasm]. Phosphatidate transport via ABC system (n-C14:1, periplasm), encoded by WP_014354676.1.
- ATP [cytosol] + H2O [cytosol] + 1,2-dihexadecanoyl-sn-glycerol 3-phosphate [cytosol] => ADP [cytosol] + H+ [cytosol] + Phosphate [cytosol] + 1,2-dihexadecanoyl-sn-glycerol 3-phosphate [periplasm]. Phosphatidate transport via ABC system (n-C16:0, periplasm), encoded by WP_014354676.1.
- ATP [cytosol] + H2O [cytosol] + 1,2-dihexadec-9-enoyl-sn-glycerol 3-phosphate [cytosol] => ADP [cytosol] + H+ [cytosol] + Phosphate [cytosol] + 1,2-dihexadec-9-enoyl-sn-glycerol 3-phosphate [periplasm]. Phosphatidate transport via ABC system (n-C16:1, periplasm), encoded by WP_014354676.1.
- ATP [cytosol] + H2O [cytosol] + 1,2-dioctadecanoyl-sn-glycerol 3-phosphate [cytosol] => ADP [cytosol] + H+ [cytosol] + Phosphate [cytosol] + 1,2-dioctadecanoyl-sn-glycerol 3-phosphate [periplasm]. Phosphatidate transport via ABC system (n-C18:0, periplasm), encoded by WP_014354676.1.
- ATP [cytosol] + H2O [cytosol] + 1,2-dioctadec-11-enoyl-sn-glycerol 3-phosphate [cytosol] => ADP [cytosol] + H+ [cytosol] + Phosphate [cytosol] + 1,2-dioctadec-11-enoyl-sn-glycerol 3-phosphate [periplasm]. Phosphatidate transport via ABC system (n-C18:1, periplasm), encoded by WP_014354676.1.
- ATP [cytosol] + H2O [cytosol] + Phosphatidylethanolamine (didodecanoyl, n-C12:0) [cytosol] => ADP [cytosol] + H+ [cytosol] + Phosphate [cytosol] + Phosphatidylethanolamine (didodecanoyl, n-C12:0) [periplasm]. Phosphatidylethanolamine transport via ABC system (n-C12:0, periplasm), encoded by WP_014354676.1 or WP_014355858.1.
- ATP [cytosol] + H2O [cytosol] + Phosphatidylethanolamine (ditetradecanoyl, n-C14:0) [cytosol] => ADP [cytosol] + H+ [cytosol] + Phosphate [cytosol] + Phosphatidylethanolamine (ditetradecanoyl, n-C14:0) [periplasm]. Phosphatidylethanolamine transport via ABC system (n-C14:0, periplasm), encoded by WP_014354676.1.
- ATP [cytosol] + H2O [cytosol] + Phosphatidylethanolamine (ditetradec-7-enoyl, n-C14:1) [cytosol] => ADP [cytosol] + H+ [cytosol] + Phosphate [cytosol] + Phosphatidylethanolamine (ditetradec-7-enoyl, n-C14:1) [periplasm]. Phosphatidylethanolamine transport via ABC system (n-C14:1, periplasm), encoded by WP_014354676.1.
- ATP [cytosol] + H2O [cytosol] + Phosphatidylethanolamine (dihexadecanoyl, n-C16:0) [cytosol] => ADP [cytosol] + H+ [cytosol] + Phosphate [cytosol] + Phosphatidylethanolamine (dihexadecanoyl, n-C16:0) [periplasm]. Phosphatidylethanolamine transport via ABC system (n-C16:0, periplasm), encoded by WP_014354676.1 or WP_014355858.1.
- ATP [cytosol] + H2O [cytosol] + Phosphatidylethanolamine (dihexadec-9enoyl, n-C16:1) [cytosol] => ADP [cytosol] + H+ [cytosol] + Phosphate [cytosol] + Phosphatidylethanolamine (dihexadec-9enoyl, n-C16:1) [periplasm]. Phosphatidylethanolamine transport via ABC system (n-C16:1, periplasm), encoded by WP_014354676.1 or WP_014355858.1.
- ATP [cytosol] + H2O [cytosol] + Phosphatidylethanolamine (dioctadecanoyl, n-C18:0) [cytosol] => ADP [cytosol] + H+ [cytosol] + Phosphate [cytosol] + Phosphatidylethanolamine (dioctadecanoyl, n-C18:0) [periplasm]. Phosphatidylethanolamine transport via ABC system (n-C18:0, periplasm), encoded by WP_014354676.1 or WP_014355858.1.
- ATP [cytosol] + H2O [cytosol] + Phosphatidylethanolamine (dioctadec-11-enoyl, n-C18:1) [cytosol] => ADP [cytosol] + H+ [cytosol] + Phosphate [cytosol] + Phosphatidylethanolamine (dioctadec-11-enoyl, n-C18:1) [periplasm]. Phosphatidylethanolamine transport via ABC system (n-C18:1, periplasm), encoded by WP_014354676.1 or WP_014355858.1.
- ATP [cytosol] + H2O [cytosol] + Phosphatidylglycerol (didodecanoyl, n-C12:0) [cytosol] => ADP [cytosol] + H+ [cytosol] + Phosphate [cytosol] + Phosphatidylglycerol (didodecanoyl, n-C12:0) [periplasm]. Phosphatidylglycerol transport via ABC system (n-C12:0, periplasm), encoded by WP_014354676.1.
- ATP [cytosol] + H2O [cytosol] + Phosphatidylglycerol (ditetradecanoyl, n-C14:0) [cytosol] => ADP [cytosol] + H+ [cytosol] + Phosphate [cytosol] + Phosphatidylglycerol (ditetradecanoyl, n-C14:0) [periplasm]. Phosphatidylglycerol transport via ABC system (n-C14:0, periplasm), encoded by WP_014354676.1.
- ATP [cytosol] + H2O [cytosol] + Phosphatidylglycerol (ditetradec-7-enoyl, n-C14:1) [cytosol] => ADP [cytosol] + H+ [cytosol] + Phosphate [cytosol] + Phosphatidylglycerol (ditetradec-7-enoyl, n-C14:1) [periplasm]. Phosphatidylglycerol transport via ABC system (n-C14:1, periplasm), encoded by WP_014354676.1.
- ATP [cytosol] + H2O [cytosol] + Phosphatidylglycerol (dihexadecanoyl, n-C16:0) [cytosol] => ADP [cytosol] + H+ [cytosol] + Phosphate [cytosol] + Phosphatidylglycerol (dihexadecanoyl, n-C16:0) [periplasm]. Phosphatidylglycerol transport via ABC system (n-C16:0, periplasm), encoded by WP_014354676.1.
- ATP [cytosol] + H2O [cytosol] + Phosphatidylglycerol (dihexadec-9-enoyl, n-C16:1) [cytosol] => ADP [cytosol] + H+ [cytosol] + Phosphate [cytosol] + Phosphatidylglycerol (dihexadec-9-enoyl, n-C16:1) [periplasm]. Phosphatidylglycerol transport via ABC system (n-C16:1, periplasm), encoded by WP_014354676.1.
- ATP [cytosol] + H2O [cytosol] + Phosphatidylglycerol (dioctadecanoyl, n-C18:0) [cytosol] => ADP [cytosol] + H+ [cytosol] + Phosphate [cytosol] + Phosphatidylglycerol (dioctadecanoyl, n-C18:0) [periplasm]. Phosphatidylglycerol transport via ABC system (n-C18:0, periplasm), encoded by WP_014354676.1.
- ATP [cytosol] + H2O [cytosol] + Phosphatidylglycerol (dioctadec-11-enoyl, n-C18:1) [cytosol] => ADP [cytosol] + H+ [cytosol] + Phosphate [cytosol] + Phosphatidylglycerol (dioctadec-11-enoyl, n-C18:1) [periplasm]. Phosphatidylglycerol transport via ABC system (n-C18:1, periplasm), encoded by WP_014354676.1.
- ATP [cytosol] + H2O [cytosol] + Phosphatidylglycerophosphate (didodecanoyl, n-C12:0) [cytosol] => ADP [cytosol] + H+ [cytosol] + Phosphate [cytosol] + Phosphatidylglycerophosphate (didodecanoyl, n-C12:0) [periplasm]. Phosphatidylglycerophosphate transport via ABC system (n-C12:0, periplasm), encoded by WP_014354676.1 or WP_014355858.1.
- ATP [cytosol] + H2O [cytosol] + Phosphatidylglycerophosphate (ditetradecanoyl, n-C14:0) [cytosol] => ADP [cytosol] + H+ [cytosol] + Phosphate [cytosol] + Phosphatidylglycerophosphate (ditetradecanoyl, n-C14:0) [periplasm]. Phosphatidylglycerophosphate transport via ABC system (n-C14:0, periplasm), encoded by WP_014354676.1.
- ATP [cytosol] + H2O [cytosol] + Phosphatidylglycerophosphate (ditetradec-7-enoyl, n-C14:1) [cytosol] => ADP [cytosol] + H+ [cytosol] + Phosphate [cytosol] + Phosphatidylglycerophosphate (ditetradec-7-enoyl, n-C14:1) [periplasm]. Phosphatidylglycerophosphate transport via ABC system (n-C14:1, periplasm), encoded by WP_014354676.1.
- ATP [cytosol] + H2O [cytosol] + Phosphatidylglycerophosphate (dihexadecanoyl, n-C16:0) [cytosol] => ADP [cytosol] + H+ [cytosol] + Phosphate [cytosol] + Phosphatidylglycerophosphate (dihexadecanoyl, n-C16:0) [periplasm]. Phosphatidylglycerophosphate transport via ABC system (n-C16:0, periplasm), encoded by WP_014354676.1 or WP_014355858.1.
- ATP [cytosol] + H2O [cytosol] + Phosphatidylglycerophosphate (dihexadec-9-enoyl, n-C16:1) [cytosol] => ADP [cytosol] + H+ [cytosol] + Phosphate [cytosol] + Phosphatidylglycerophosphate (dihexadec-9-enoyl, n-C16:1) [periplasm]. Phosphatidylglycerophosphate transport via ABC system (n-C16:1, periplasm), encoded by WP_014354676.1 or WP_014355858.1.
- ATP [cytosol] + H2O [cytosol] + Phosphatidylglycerophosphate (dioctadecanoyl, n-C18:0) [cytosol] => ADP [cytosol] + H+ [cytosol] + Phosphate [cytosol] + Phosphatidylglycerophosphate (dioctadecanoyl, n-C18:0) [periplasm]. Phosphatidylglycerophosphate transport via ABC system (n-C18:0, periplasm), encoded by WP_014354676.1 or WP_014355858.1.
- ATP [cytosol] + H2O [cytosol] + Phosphatidylglycerophosphate (dioctadec-11-enoyl, n-C18:1) [cytosol] => ADP [cytosol] + H+ [cytosol] + Phosphate [cytosol] + Phosphatidylglycerophosphate (dioctadec-11-enoyl, n-C18:1) [periplasm]. Phosphatidylglycerophosphate transport via ABC system (n-C18:1, periplasm), encoded by WP_014354676.1 or WP_014355858.1.
- ATP [cytosol] + H2O [cytosol] + Protoheme [cytosol] => ADP [cytosol] + H+ [cytosol] + Phosphate [cytosol] + Protoheme [periplasm]. Protoheme transport via ABC system (periplasm) (EC 3.6.3.41), encoded by WP_014355690.1 and WP_014355691.1 and WP_014356557.1.
- 3 Sodium [periplasm] + Phosphate [periplasm] => 3 Sodium [cytosol] + Phosphate [cytosol]. Phosphate transport in via three Na+ symporter (periplasm), encoded by WP_014356878.1.
- Sodium [periplasm] + (R)-Pantothenate [periplasm] => Sodium [cytosol] + (R)-Pantothenate [cytosol]. Pantothenate sodium symporter (periplasm), no gene assigned.
- H2O [cytosol] + Diphosphate [cytosol] => 2 Phosphate [cytosol] + H+ [periplasm]. Inorganic diphosphatase (one proton translocation) (periplasm) (EC 3.6.1.1), encoded by WP_014356806.1.
- Sodium [periplasm] + Propionate (n-C3:0) [periplasm] => Sodium [cytosol] + Propionate (n-C3:0) [cytosol]. Na+/Propionate symporter (periplasm), encoded by WP_014356799.1.
- Sodium [periplasm] + L-Proline [periplasm] => Sodium [cytosol] + L-Proline [cytosol]. Na+/Proline-L symporter (periplasm), encoded by WP_014356799.1.
- ATP [cytosol] + H2O [cytosol] + Putrescine [periplasm] => ADP [cytosol] + H+ [cytosol] + Phosphate [cytosol] + Putrescine [cytosol]. Putrescine transport via ABC system (periplasm) (EC 3.6.3.31), encoded by WP_014356610.1.
- ATP [cytosol] + H2O [cytosol] + Salmochelin-S4 [cytosol] => ADP [cytosol] + H+ [cytosol] + Phosphate [cytosol] + Salmochelin-S4 [periplasm]. Salmochelin S4 transport via ABC system periplasm, encoded by WP_014354892.1.
- ATP [cytosol] + H2O [cytosol] + L-Threonine [periplasm] => ADP [cytosol] + H+ [cytosol] + Phosphate [cytosol] + L-Threonine [cytosol]. L-threonine transport via ABC system (periplasm), encoded by WP_014356566.1 and WP_014356567.1 and WP_014356569.1 and WP_014356643.1 and WP_052307087.1.
- H+ [periplasm] + 4-Hydroxybenzoate [periplasm] <=> 4-Hydroxybenzoate [cytosol] + H+ [cytosol]. UHBZ1t LPAREN pp RPAREN, encoded by WP_014354834.1.
- H+ [periplasm] + Uracil [periplasm] => H+ [cytosol] + Uracil [cytosol]. Uracil transport in via proton symport (periplasm), encoded by WP_041669030.1.
- ATP [cytosol] + H2O [cytosol] + L-Valine [periplasm] => ADP [cytosol] + H+ [cytosol] + Phosphate [cytosol] + L-Valine [cytosol]. L-valine transport via ABC system (periplasm), encoded by WP_014356566.1 and WP_014356567.1 and WP_014356569.1 and WP_014356643.1 and WP_052307087.1.
- ATP [cytosol] + H2O [cytosol] + L-Arginine [periplasm] => ADP [cytosol] + L-Arginine [cytosol] + H+ [cytosol] + Phosphate [cytosol]. L-arginine transport via ABC system (periplasm) (EC 3.6.3.21), encoded by WP_014357505.1 and WP_014357543.1.
- L-Arginine [cytosol] + H+ [periplasm] => H+ [cytosol] + L-Arginine [periplasm]. L-arginine transport out via proton antiport (cytoplasm to periplasm), encoded by WP_014357646.1.
- H+ [periplasm] + Arsenate [periplasm] <=> Arsenate [cytosol] + H+ [cytosol]. Arsenate reversible transport via symport (periplasm), encoded by WP_014355140.1.
- Arsenate [cytosol] + Sodium [periplasm] => Sodium [cytosol] + Arsenate [periplasm]. Arsenate transporter via sodium antiport (periplasm), no gene assigned.
- Citrate [cytosol] + H+ [periplasm] => H+ [cytosol] + Citrate [periplasm]. Citrate transport out via proton antiport (periplasm), no gene assigned.
- Succinate [cytosol] + Citrate [periplasm] => Citrate [cytosol] + Succinate [periplasm]. Citrate transport via succinate antiport (periplasm), encoded by WP_014355313.1.
- H+ [periplasm] + D Arabinose [periplasm] => H+ [cytosol] + D Arabinose [cytosol]. D-arabinose transport via proton symport (periplasm), no gene assigned.
- H+ [periplasm] + D Arabinose [cytosol] => H+ [cytosol] + D Arabinose [periplasm]. D-arabinose transport via proton antiport (periplasm), encoded by WP_014355755.1.
- ATP [cytosol] + Reduced glutathione [cytosol] + H2O [cytosol] => ADP [cytosol] + H+ [cytosol] + Phosphate [cytosol] + Reduced glutathione [periplasm]. Glutathione export via ABC system (cytoplasm to periplasm), encoded by WP_014354892.1.
- ATP [cytosol] + H2O [cytosol] + Reduced glutathione [periplasm] => ADP [cytosol] + Reduced glutathione [cytosol] + H+ [cytosol] + Phosphate [cytosol]. Reduced glutathione via ABC system (periplasm), encoded by WP_014354439.1 and WP_014354462.1 and WP_014354895.1 and WP_014354897.1.
- ATP [cytosol] + H2O [cytosol] + L-Lysine [periplasm] => ADP [cytosol] + H+ [cytosol] + L-Lysine [cytosol] + Phosphate [cytosol]. L-lysine transport via ABC system (periplasm) (EC 3.6.3.21), encoded by WP_014357505.1 and WP_014357543.1.
- L-Lysine [cytosol] + H+ [periplasm] => H+ [cytosol] + L-Lysine [periplasm]. L-lysine transport out via proton antiport (cytoplasm to periplasm), encoded by WP_014357646.1.